pAo_NRRL_2217 (panAsp-GEM): Pyruvate metabolism
Organism: Aspergillus oryzae
31 reactions and 31 genes.

1. Methylglyoxal synthase (r131), EC 4.2.3.3
   glycerone phosphate -> methylglyoxal + phosphate  (cytoplasm)

2. NADP-dependent methylglyoxal reductase (r132), EC 1.1.1.283
   methylglyoxal + NADPH <-> (R)-lactaldehyde + NADP(+)  (cytoplasm)
   Genes: cluster_5045

3. NADP-dependent aldehyde dehydrogenase (r147), EC 1.2.1.5
   acetaldehyde + H2O + NADP(+) -> acetate + NADPH  (cytoplasm)
   Genes: cluster_5843

4. Acetyl-coenzyme A synthetase (r139), EC 6.2.1.1
   acetate + ATP + CoA -> acetyl-CoA + AMP + diphosphate  (cytoplasm)
   Genes: cluster_2906

5. Acetyl-CoA hydrolase (r148), EC 3.1.2.1
   acetyl-CoA + H2O -> acetate + CoA  (cytoplasm)
   Genes: cluster_6824

6. NADP-dependent malic enzyme (r161), EC 1.1.1.40
   (S)-malate + NADP(+) -> CO2 + NADPH + pyruvate  (cytoplasm)
   Genes: cluster_2584

7. Pyruvate decarboxylase (r124), EC 4.1.1.1
   pyruvate -> acetaldehyde + CO2  (cytoplasm)
   Genes: cluster_260 or cluster_6374 or cluster_6594 or cluster_6621

8. NAD-dependent aldehyde dehydrogenase (r142), EC 1.2.1.3, 1.2.1.5
   acetaldehyde + H2O + NAD(+) -> acetate + NADH  (cytoplasm)

9. Pyruvate carboxylase (r158), EC 6.4.1.1
   ATP + HCO3 + pyruvate -> ADP + oxaloacetate + phosphate  (cytoplasm)
   Genes: cluster_1488

10. D-lactate dehydrogenase (r164), EC 1.1.1.28
   NADH + pyruvate <-> (R)-lactate + NAD(+)  (cytoplasm)
   Genes: cluster_1124

11. S-(hydroxymethyl)glutathione dehydrogenase (r129), EC 1.1.1.284
   S-(hydroxymethyl)glutathione + NAD(+) -> S-formylglutathione + NADH  (cytoplasm)
   Genes: cluster_5655

12. Esterase (r150), EC 3.1.2.12
   S-formylglutathione + H2O <-> formate + glutathione  (cytoplasm)
   Genes: cluster_13664

13. S-(hydroxymethyl)glutathione synthase (r130), EC 4.4.1.22
   formaldehyde + glutathione <-> S-(hydroxymethyl)glutathione  (cytoplasm)

14. Lactoylglutathione lyase (r136), EC 4.4.1.5
   methylglyoxal + glutathione <-> (R)-S-lactoylglutathione  (cytoplasm)
   Genes: cluster_586 or cluster_731

15. Hydroxyacylglutathione hydrolase (r138), EC 3.1.2.6
   H2O + (R)-S-lactoylglutathione -> (R)-lactate + glutathione  (cytoplasm)
   Genes: cluster_11837

16. NAD-dependent formate dehydrogenase (r151), EC 1.2.1.2
   formate + NAD(+) -> CO2 + NADH  (cytoplasm)
   Genes: cluster_371 and cluster_371

17. Lactaldehyde dehydrogenase (r133), EC 1.2.1.22
   H2O + (R)-lactaldehyde + NAD(+) -> (R)-lactate + NADH  (cytoplasm)
   Genes: cluster_6670

18. NAD-dependent alcohol dehydrogenase (r153), EC 1.1.1.1
   methanol + NAD(+) <-> formaldehyde + NADH  (cytoplasm)
   Genes: cluster_2497 or cluster_3742 or cluster_5076 or cluster_9989

19. NADP-dependent malic enzyme (r162), EC 1.1.1.38
   (S)-malate + NAD(+) -> CO2 + NADH + pyruvate  (cytoplasm)
   Genes: cluster_2584

20. L-lactate dehydrogenase (r165), EC 1.1.1.27
   (S)-lactate + NAD(+) -> NADH + pyruvate  (cytoplasm)
   Genes: cluster_9304

21. Lactaldehyde dehydrogenase (r135), EC 1.2.1.22
   H2O + NAD(+) + (R)-lactaldehyde -> (R)-lactate + NADH  (mitochondrion)
   Genes: cluster_6670

22. D-Lactate dehydrogenase (cytochrome) (r167), EC 1.1.2.4
   2 ferricytochrome c + (R)-lactate -> 2 ferrocytochrome c + pyruvate  (mitochondrion)
   Genes: cluster_2772 or cluster_6545 or cluster_865

23. Pyruvate carboxylase (r159), EC 6.4.1.1
   ATP + HCO3 + pyruvate -> ADP + oxaloacetate + phosphate  (mitochondrion)
   Genes: cluster_1985

24. Acetyl-coenzyme A synthetase (r140), EC 6.2.1.1
   acetate + ATP + CoA -> diphosphate + acetyl-CoA + AMP  (peroxisome)
   Genes: cluster_2906

25. NAD-dependent aldehyde dehydrogenase (r143), EC 1.2.1.3, 1.2.1.5
   acetaldehyde + H2O + NAD(+) -> acetate + NADH  (mitochondrion)
   Genes: cluster_8702

26. Acetyl-coenzyme A synthetase (r141), EC 6.2.1.1
   acetate + ATP + CoA -> acetyl-CoA + AMP + diphosphate  (mitochondrion)
   Genes: cluster_2906

27. Acetyl-CoA hydrolase (r149), EC 3.1.2.1
   acetyl-CoA + H2O -> acetate + CoA  (mitochondrion)
   Genes: cluster_6824

28. Acetate kinase (r163), EC 2.7.2.1
   acetyl phosphate + ADP <-> acetate + ATP  (mitochondrion)
   Genes: cluster_9013

29. NAD-dependent formate dehydrogenase (r152), EC 1.2.1.2
   formate + NAD(+) -> CO2 + NADH  (mitochondrion)
   Genes: cluster_371 and cluster_371

30. NADP-dependent malic enzyme (r160), EC 1.1.1.40
   (S)-malate + NADP(+) -> CO2 + NADPH + pyruvate  (mitochondrion)
   Genes: cluster_5138

31. Lactic acid dehydrogenase (r166), EC 1.1.2.3
   2 ferricytochrome c + (S)-lactate -> 2 ferrocytochrome c + pyruvate  (mitochondrion)
   Genes: cluster_7850